Agmatine biosynthesis in Phytopseudomonas flavescens

Class: Amine and polyamine biosynthesis. Proteins placed by automatic annotation (unreviewed entries).

Sub-pathway: agmatine from L-arginine
Step 1 of 1: arginine decarboxylase (EC 4.1.1.19). Genes: speA (FHR27_004820, A0A7Y9XRK2)
  L-arginine + H(+) = agmatine + CO2 [RHEA:17641]
